A KEGG organism pathway
Organism: Propithecus coquereli (Coquerel's sifaka) (Eukaryotes > Animals > Mammals > Primates)
Derived from the reference map by orthology, which does not show that the pathway is active here.

## Interactions and regulation (reference wiring, genes placed by orthology)
  Key: -> activation, -| inhibition, => induced expression, =| repressed expression, --- binding, -+- dissociation, ..> indirect effect, -/- lost interaction, ... state change.
  SLC8A2/SLC8A1/SLC8A3 is linked to Sodium cation and Calcium cation (relation type not given)
  Calcium cation is linked to PLCD1/PLCD4/PLCD3 and MCU (relation type not given)
  PLCD1/PLCD4/PLCD3 is linked to ITPR1/ITPR2/ITPR3 via D-myo-Inositol 1,4,5-trisphosphate
  PLCD1/PLCD4/PLCD3 is linked to PRKCA/PRKCB/PRKCG via Diacylglycerol
  ITPR1/ITPR2/ITPR3 is linked to Calcium cation (relation type not given)
  PRKCA/PRKCB/PRKCG is linked to Calcium cation (relation type not given)
  CHRM1 group (CHRM1, CHRM3, CHRM5, ADRB1, ADRB2, ADRB3, DRD1, HRH2, HTR4, HTR5A, HTR6, HTR7, ADORA2A, ADORA2B, 105810645 [HTR5], 105825144 [DRD5]) -> GNAS/GNAL/105820083 [GNAS]
  GNAS/GNAL/105820083 [GNAS] -> ADCY1 group (ADCY1, ADCY2, ADCY3, ADCY4, ADCY7, ADCY8, ADCY9)
  ADCY1 group is linked to PRKACA/PRKACB via 3',5'-Cyclic AMP
  PRKACA/PRKACB -| PLN (phosphorylation)
  PLN -| ATP2A1/ATP2A3/ATP2A2
  ATP2A1/ATP2A3/ATP2A2 is linked to Calcium cation (relation type not given)
  ATP2B2 group (ATP2B2, ATP2B4, ATP2B1, ATP2B3) is linked to Calcium cation (relation type not given)
  STIM1/STIM2 -> ORAI1/ORAI2
  ORAI1/ORAI2 is linked to Calcium cation (relation type not given)
  SLN group (SLN, MRLN, ARLN, ERLN) -| ATP2A1/ATP2A3/ATP2A2
  The complex of VDAC1/VDAC2/VDAC3 + PPIF + SLC25A31 group (SLC25A31, SLC25A4, SLC25A5, SLC25A6) is linked to Calcium cation (relation type not given)
  TNNC1/TNNC2 is linked to Calcium cation (relation type not given)
  CACNA1C group (CACNA1C, CACNA1D, CACNA1F, 105815312 [CACNA1S], 105826943 [CACNA1S]) is linked to Calcium cation (relation type not given)
  CACNA1C group -> RYR1/RYR2/RYR3
  RYR1/RYR2/RYR3 is linked to Calcium cation (relation type not given)
  CACNA1A/CACNA1E/105826139 [CACNA1B] is linked to Calcium cation (relation type not given)
  CACNA1G/CACNA1H/CACNA1I is linked to Calcium cation (relation type not given)
  CHRNA7 group (CHRNA7, GRIN1, GRIN2A, GRIN2B, GRIN2C, GRIN2D, GRIN3A, GRIN3B, P2RX2, P2RX3, P2RX4, P2RX5, P2RX6, P2RX7) is linked to Calcium cation (relation type not given)
  HRC --- TRDN
  HRC --- ATP2A1/ATP2A3/ATP2A2
  PHKG1 group (PHKG1, PHKG2, PHKA1, PHKA2, PHKB) --- CALM2 group (CALM2, CALM1, CALM3, CALML6, CALML4, CALML3, CALML5)
  CALM2 group -> MYLK group (MYLK, MYLK4, MYLK3, MYLK2); PDE1C/PDE1A/PDE1B; ADCY1/ADCY3/ADCY8
  CALM2 group is linked to Calcium cation (relation type not given)
  CALM2 group --- NOS1/NOS2/NOS3
  PPP3CA group (PPP3CA, PPP3CC, PPP3CB, PPP3R2, PPP3R1) --- CALM2 group
  PPP3CA group -> NFATC1 group (NFATC1, NFATC2, NFATC3, NFATC4); TFEB (dephosphorylation)
  CAMK1G group (CAMK1G, CAMK1, CAMK1D, CAMK2B, CAMK2D, CAMK2A, CAMK2G, CAMK4) --- CALM2 group
  EGF group (EGF, TGFA, PDGFA, PDGFB, PDGFC, FGF1, FGF2, FGF9, FGF22, FGF7, FGF18, FGF8, FGF20, FGF17, FGF16, FGF10, FGF3, FGF4, FGF19, FGF21, FGF23, VEGFA, VEGFB, VEGFD, VEGFC, NGF, HGF, MST1, GDNF, 105822163 [PDGFC_D], 105822164 [PDGFC_D], 105805030 [FGF], 105822621 [FGF]) -> EGFR group (EGFR, ERBB2, ERBB3, ERBB4, PDGFRA, PDGFRB, FGFR1, FGFR2, FGFR3, FGFR4, FLT1, FLT4, KDR, NTRK1, NTRK2, NTRK3, MET, MST1R, RET)
  EGFR group -> PLCG1/PLCG2
  PLCG1/PLCG2 is linked to ITPR1/ITPR2/ITPR3 via D-myo-Inositol 1,4,5-trisphosphate
  PLCG1/PLCG2 is linked to PRKCA/PRKCB/PRKCG via Diacylglycerol
  F2R group (F2R, BDKRB1, BDKRB2, CHRM1, CHRM2, CHRM3, ADRA1A, ADRA1B, ADRA1D, HRH1, HTR2A, HTR2B, HTR2C, AGTR1, GRPR, CCKAR, CCKBR, CXCR4, EDNRA, NTSR1, TACR1, TACR2, TACR3, AVPR1A, AVPR1B, OXTR, LHCGR, PTGER1, PTGER3, PTGFR, TBXA2R, PTAFR, TRHR, LTB4R2, CYSLTR1, CYSLTR2, GRM1, GRM5) -> GNAQ group (GNAQ, GNA11, GNA14, GNA15)
  GNAQ group -> PLCB1 group (PLCB1, PLCB4, PLCB2, PLCB3)
  PLCB1 group is linked to ITPR1/ITPR2/ITPR3 via D-myo-Inositol 1,4,5-trisphosphate
  PLCB1 group is linked to PRKCA/PRKCB/PRKCG via Diacylglycerol
  105814175 [TRAV] -> PLCG1/PLCG2
  105822769 [IGH]/105825941 [IGH] -> PLCG1/PLCG2
  PLCE1 is linked to ITPR1/ITPR2/ITPR3 via D-myo-Inositol 1,4,5-trisphosphate
  PLCE1 is linked to PRKCA/PRKCB/PRKCG via Diacylglycerol
  PLCE1 is linked to 3',5'-Cyclic AMP (relation type not given)
  PLCZ1 is linked to ITPR1/ITPR2/ITPR3 via D-myo-Inositol 1,4,5-trisphosphate
  PLCZ1 is linked to PRKCA/PRKCB/PRKCG via Diacylglycerol
  CASQ1/CASQ2 --- the complex of TRDN + ASPH + RYR1/RYR2/RYR3
  PTK2B is linked to Calcium cation (relation type not given)
  CD38 is linked to RYR1/RYR2/RYR3 via Cyclic ADP-ribose
  CD38 is linked to ATP and NADH (relation type not given)
  CD38 is linked to TPCN1/TPCN2 via Nicotinic acid adenine dinucleotide phosphate
  TPCN1/TPCN2 is linked to Calcium cation (relation type not given)
  SPHK2/SPHK1 is linked to Sphingosine 1-phosphate (relation type not given)
  1-Phosphatidyl-1D-myo-inositol 3,5-bisphosphate is linked to TPCN1/TPCN2 and MCOLN1/MCOLN2/MCOLN3 (relation type not given)
  MCOLN1/MCOLN2/MCOLN3 is linked to Calcium cation (relation type not given)
  ITPKB/ITPKA/ITPKC is linked to Calcium cation (relation type not given)

## Genes
  ASPH (105824089): aspartyl/asparaginyl beta-hydroxylase isoform X1 [K00476; EC 1.14.11.16]
  PHKG1 (105807036): phosphorylase b kinase gamma catalytic chain, skeletal muscle/heart isoform isoform X1 [K00871; EC 2.7.11.19]
  PHKG2 (105823136): phosphorylase b kinase gamma catalytic chain, liver/testis isoform isoform X1 [K00871; EC 2.7.11.19]
  MYLK (105806476): myosin light chain kinase, smooth muscle [K00907; EC 2.7.11.18]
  MYLK4 (105816054): myosin light chain kinase family member 4 [K00907; EC 2.7.11.18]
  MYLK3 (105818088): myosin light chain kinase 3 isoform X1 [K00907; EC 2.7.11.18]
  MYLK2 (105827561): myosin light chain kinase 2, skeletal/cardiac muscle [K00907; EC 2.7.11.18]
  ITPKB (105810372): inositol-trisphosphate 3-kinase B [K00911; EC 2.7.1.127]
  ITPKA (105814421): inositol-trisphosphate 3-kinase A [K00911; EC 2.7.1.127]
  ITPKC (105820550): inositol-trisphosphate 3-kinase C [K00911; EC 2.7.1.127]
  PLCG1 (105816581): 1-phosphatidylinositol 4,5-bisphosphate phosphodiesterase gamma-1 isoform X1 [K01116; EC 3.1.4.11]
  CD38 (105805529): ADP-ribosyl cyclase/cyclic ADP-ribose hydrolase 1 [K01242; EC 3.2.2.6, 2.4.99.20]
  CALM2 (105805895): calmodulin [K02183]
  CALM1 (105807119): calmodulin [K02183]
  CALM3 (105817634): calmodulin [K02183]
  CALML6 (105820913): LOW QUALITY PROTEIN: calmodulin-like protein 6 [K02183]
  CALML4 (105826829): calmodulin-like protein 4 isoform X1 [K02183]
  CALML3 (105826912): calmodulin-like protein 3 [K02183]
  CALML5 (105826917): calmodulin-like protein 5 [K02183]
  NGF (105810582): beta-nerve growth factor [K02582]
  PRKCA (105820421): protein kinase C alpha type [K02677; EC 2.7.11.13]
  NTRK1 (105821881): high affinity nerve growth factor receptor isoform X1 [K03176; EC 2.7.10.1]
  F2R (105826501): proteinase-activated receptor 1 [K03914]
  BDKRB1 (105814965): B1 bradykinin receptor [K03915]
  BDKRB2 (105814963): B2 bradykinin receptor [K03916]
  CHRM1 (105827324): muscarinic acetylcholine receptor M1 [K04129]
  CHRM2 (105809011): muscarinic acetylcholine receptor M2 [K04130]
  CHRM3 (105823096): muscarinic acetylcholine receptor M3 [K04131]
  CHRM5 (105814510): muscarinic acetylcholine receptor M5 [K04133]
  ADRA1A (105825279): alpha-1A adrenergic receptor isoform X1 [K04135]
  ADRA1B (105810768): adrenergic receptor alpha-1B [K04136]
  ADRA1D (105806210): adrenergic receptor alpha-1D [K04137]
  ADRB1 (105825995): adrenergic receptor beta-1 [K04141]
  ADRB2 (105821545): adrenergic receptor beta-2 [K04142]
  ADRB3 (105815843): adrenergic receptor beta-3 [K04143]
  DRD1 (105824849): D(1A) dopamine receptor [K04144]
  HRH1 (105819000): histamine H1 receptor [K04149]
  HRH2 (105824848): histamine receptor H2 [K04150]
  HTR2A (105809924): 5-hydroxytryptamine receptor 2A isoform X1 [K04157]
  HTR2B (105816718): 5-hydroxytryptamine receptor 2B [K04157]
  HTR2C (105817734): 5-hydroxytryptamine receptor 2C [K04157]
  HTR4 (105821553): 5-hydroxytryptamine receptor 4 [K04160]
  105810645: 5-hydroxytryptamine receptor 5 [K04161]
  HTR5A (105818213): 5-hydroxytryptamine receptor 5 [K04161]
  HTR6 (105820448): 5-hydroxytryptamine receptor 6 [K04162]
  HTR7 (105822671): 5-hydroxytryptamine receptor 7 isoform X1 [K04163]
  AGTR1 (105809190): type-1 angiotensin II receptor [K04166]
  GRPR (105805764): gastrin-releasing peptide receptor [K04169]
  CXCR4 (105815381): C-X-C chemokine receptor type 4 isoform X1 [K04189]
  CCKAR (105826252): cholecystokinin A receptor [K04194]
  CCKBR (105818300): cholecystokinin B receptor [K04195]
  EDNRA (105822957): endothelin receptor type A [K04197]
  NTSR1 (105818520): neurotensin receptor 1 [K04211]
  TACR1 (105826869): tachykinin receptor 1 [K04222]
  TACR2 (105821902): tachykinin receptor 2 [K04223]
  TACR3 (105818947): tachykinin receptor 3 [K04224]
  AVPR1A (105824203): arginine vasopressin receptor 1A [K04226]
  AVPR1B (105821198): arginine vasopressin receptor 1B [K04227]
  OXTR (105812303): oxytocin receptor [K04229]
  LHCGR (105805904): lutropin-choriogonadotropic hormone receptor [K04248]
  PTGER1 (105807898): prostaglandin E2 receptor EP1 subtype [K04258]
  PTGER3 (105806725): prostaglandin E2 receptor EP3 subtype isoform X1 [K04260]
  PTGFR (105823826): prostaglandin F receptor [K04262]
  TBXA2R (105811961): thromboxane A2 receptor [K04264]
  ADORA2A (105823743): adenosine receptor A2a [K04266]
  ADORA2B (105816111): adenosine receptor A2b [K04267]
  PTAFR (105811666): platelet-activating factor receptor [K04279]
  TRHR (105811178): thyrotropin-releasing hormone receptor [K04282]
  LTB4R2 (105812769): leukotriene B4 receptor 2 [K04297]
  CYSLTR1 (105826177): cysteinyl leukotriene receptor 1 [K04322]
  CYSLTR2 (105813973): cysteinyl leukotriene receptor 2 [K04323]
  CACNA1A (105807961): voltage-dependent P/Q-type calcium channel subunit alpha-1A isoform X1 [K04344]
  PRKACA (105807940): cAMP-dependent protein kinase catalytic subunit alpha isoform X1 [K04345; EC 2.7.11.11]
  PRKACB (105823839): cAMP-dependent protein kinase catalytic subunit beta isoform X1 [K04345; EC 2.7.11.11]
  PPP3CA (105821611): serine/threonine-protein phosphatase 2B catalytic subunit alpha isoform [K04348; EC 3.1.3.16]
  PPP3CC (105825283): serine/threonine-protein phosphatase 2B catalytic subunit gamma isoform [K04348; EC 3.1.3.16]
  PPP3CB (105825498): serine/threonine-protein phosphatase 2B catalytic subunit beta isoform isoform X1 [K04348; EC 3.1.3.16]
  EGF (105818935): pro-epidermal growth factor [K04357]
  105805030: fibroblast growth factor [K04358]
  FGF9 (105808133): fibroblast growth factor 9 [K04358]
  FGF22 (105811295): fibroblast growth factor 22 [K04358]
  FGF7 (105814474): fibroblast growth factor 7 [K04358]
  FGF18 (105814653): fibroblast growth factor 18 [K04358]
  105822621: fibroblast growth factor [K04358]
  FGF8 (105824289): fibroblast growth factor 8 isoform X1 [K04358]
  FGF20 (105825247): fibroblast growth factor 20 [K04358]
  FGF17 (105825272): fibroblast growth factor 17 isoform X1 [K04358]
  FGF16 (105826180): fibroblast growth factor 16 [K04358]
  FGF10 (105826735): fibroblast growth factor 10 [K04358]
  FGF3 (105826776): fibroblast growth factor 3 [K04358]
  FGF4 (105827331): fibroblast growth factor 4 [K04358]
  PDGFA (105806045): platelet-derived growth factor subunit A isoform X1 [K04359]
  NTRK2 (105806839): BDNF/NT-3 growth factors receptor isoform X1 [K04360; EC 2.7.10.1]
  EGFR (105813943): epidermal growth factor receptor isoform X1 [K04361; EC 2.7.10.1]
  FGFR1 (105815854): fibroblast growth factor receptor 1 isoform X1 [K04362; EC 2.7.10.1]
  PDGFRA (105807665): platelet-derived growth factor receptor alpha [K04363; EC 2.7.10.1]
  NFATC1 (105821171): nuclear factor of activated T-cells, cytoplasmic 1 isoform X1 [K04446]
  CAMK2B (105812493): calcium/calmodulin-dependent protein kinase type II subunit beta isoform X1 [K04515; EC 2.7.11.17]
  CAMK2D (105818927): calcium/calmodulin-dependent protein kinase type II subunit delta [K04515; EC 2.7.11.17]
  CAMK2A (105821522): calcium/calmodulin-dependent protein kinase type II subunit alpha [K04515; EC 2.7.11.17]
  CAMK2G (105825452): calcium/calmodulin-dependent protein kinase type II subunit gamma [K04515; EC 2.7.11.17]
  GRM1 (105819328): metabotropic glutamate receptor 1 isoform X1 [K04603]
  GRM5 (105808222): metabotropic glutamate receptor 5 [K04604]
  105820083: neuroendocrine secretory protein 55-like [K04632]
  GNAS (105820084): guanine nucleotide-binding protein G(s) subunit alpha isoforms XLas isoform X1 [K04632]
  GNAL (105814872): guanine nucleotide-binding protein G(olf) subunit alpha isoform X1 [K04633]
  GNAQ (105815495): guanine nucleotide-binding protein G(q) subunit alpha [K04634]
  GNA11 (105811873): guanine nucleotide-binding protein subunit alpha-11 [K04635]
  GNA14 (105815491): guanine nucleotide-binding protein subunit alpha-14 [K04636]
  GNA15 (105811879): guanine nucleotide-binding protein subunit alpha-15 [K04637]
  SPHK2 (105809328): sphingosine kinase 2 [K04718; EC 2.7.1.91]
  SPHK1 (105824708): sphingosine kinase 1 [K04718; EC 2.7.1.91]
  CHRNA7 (105808941): neuronal acetylcholine receptor subunit alpha-7 isoform X1 [K04809]
  105826139: voltage-dependent calcium channel N type alpha-1B [K04849]
  CACNA1C (105815791): voltage-dependent L-type calcium channel subunit alpha-1C isoform X1 [K04850]
  CACNA1D (105805290): voltage-dependent L-type calcium channel subunit alpha-1D isoform X1 [K04851]
  CACNA1E (105806773): voltage-dependent R-type calcium channel subunit alpha-1E [K04852]
  CACNA1F (105816783): voltage-dependent L-type calcium channel subunit alpha-1F isoform X1 [K04853]
  CACNA1G (105824424): voltage-dependent T-type calcium channel subunit alpha-1G isoform X1 [K04854]
  CACNA1H (105812929): voltage-dependent T-type calcium channel subunit alpha-1H [K04855]
  CACNA1I (105805159): voltage-dependent T-type calcium channel subunit alpha-1I [K04856]
  105815312: voltage-dependent calcium channel L type alpha-1S [K04857]
  105826943: voltage-dependent calcium channel L type alpha-1S [K04857]
  ITPR1 (105812706): inositol 1,4,5-trisphosphate receptor type 1 isoform X1 [K04958]
  ITPR2 (105807599): inositol 1,4,5-trisphosphate receptor type 2 [K04959]
  ITPR3 (105821681): inositol 1,4,5-trisphosphate receptor type 3 [K04960]
  RYR1 (105820495): ryanodine receptor 1 [K04961]
  RYR2 (105823069): LOW QUALITY PROTEIN: ryanodine receptor 2 [K04962]
  RYR3 (105814216): ryanodine receptor 3 [K04963]
  MCOLN1 (105807927): mucolipin-1 [K04992]
  MCOLN2 (105823820): mucolipin 2 [K04993]
  MCOLN3 (105823812): mucolipin 3 [K04994]
  ERBB2 (105824348): receptor tyrosine-protein kinase erbB-2 [K05083; EC 2.7.10.1]
  ERBB3 (105815912): receptor tyrosine-protein kinase erbB-3 [K05084; EC 2.7.10.1]
  ERBB4 (105823921): receptor tyrosine-protein kinase erbB-4 [K05085; EC 2.7.10.1]
  PDGFRB (105821582): platelet-derived growth factor receptor beta [K05089; EC 2.7.10.1]
  FGFR2 (105808669): fibroblast growth factor receptor 2 [K05093; EC 2.7.10.1]
  FGFR3 (105826215): fibroblast growth factor receptor 3 isoform X1 [K05094; EC 2.7.10.1]
  FGFR4 (105823513): fibroblast growth factor receptor 4 [K05095; EC 2.7.10.1]
  FLT1 (105808489): vascular endothelial growth factor receptor 1 [K05096; EC 2.7.10.1]
  FLT4 (105823644): vascular endothelial growth factor receptor 3 [K05097; EC 2.7.10.1]
  KDR (105807691): vascular endothelial growth factor receptor 2 [K05098; EC 2.7.10.1]
  MET (105817148): hepatocyte growth factor receptor isoform X1 [K05099; EC 2.7.10.1]
  MST1R (105822750): macrophage-stimulating protein receptor isoform X1 [K05100; EC 2.7.10.1]
  NTRK3 (105809834): NT-3 growth factor receptor isoform X1 [K05101; EC 2.7.10.1]
  RET (105818035): proto-oncogene tyrosine-protein kinase receptor Ret [K05126; EC 2.7.10.1]
  GRIN1 (105818713): glutamate receptor ionotropic, NMDA 1 isoform X1 [K05208]
  GRIN2A (105813016): glutamate receptor ionotropic, NMDA 2A isoform X1 [K05209]
  GRIN2B (105816683): glutamate receptor ionotropic, NMDA 2B [K05210]
  GRIN2C (105824768): glutamate receptor ionotropic, NMDA 2C [K05211]
  GRIN2D (105809381): glutamate receptor ionotropic, NMDA 2D [K05212]
  GRIN3A (105805390): glutamate receptor ionotropic, NMDA 3A [K05213]
  GRIN3B (105811261): glutamate receptor ionotropic, NMDA 3B [K05214]
  P2RX2 (105820715): P2X purinoceptor 2 [K05216]
  P2RX3 (105810041): P2X purinoceptor 3 [K05217]
  P2RX4 (105825649): P2X purinoceptor 4 [K05218]
  P2RX5 (105816972): P2X purinoceptor 5 [K05219]
  P2RX7 (105825650): P2X purinoceptor 7 [K05220]
  P2RX6 (105822376): P2X purinoceptor 6 [K05221]
  VEGFA (105807498): vascular endothelial growth factor A [K05448]
  VEGFD (105805749): vascular endothelial growth factor D [K05449]
  VEGFC (105816267): vascular endothelial growth factor C [K05449]
  PDGFC (105817331): platelet-derived growth factor C isoform X1 [K05450]
  105822163: platelet derived growth factor C/D [K05450]
  105822164: platelet derived growth factor C/D [K05450]
  GDNF (105814712): glial cell line-derived neurotrophic factor isoform X1 [K05452]
  HGF (105811016): hepatocyte growth factor [K05460]
  105825144: dopamine receptor D5 [K05840]
  SLC8A2 (105817638): sodium/calcium exchanger 2 [K05849]
  SLC8A1 (105817964): sodium/calcium exchanger 1 [K05849]
  SLC8A3 (105819777): sodium/calcium exchanger 3 isoform X1 [K05849]
  ATP2B2 (105818994): plasma membrane calcium-transporting ATPase 2 isoform X1 [K05850; EC 7.2.2.10]
  ATP2B4 (105819646): plasma membrane calcium-transporting ATPase 4 [K05850; EC 7.2.2.10]
  ATP2B1 (105820960): plasma membrane calcium-transporting ATPase 1 [K05850; EC 7.2.2.10]
  ATP2B3 (105824555): plasma membrane calcium-transporting ATPase 3 isoform X1 [K05850; EC 7.2.2.10]
  PLN (105815401): phospholamban [K05852]
  ATP2A1 (105806040): sarcoplasmic/endoplasmic reticulum calcium ATPase 1 isoform X1 [K05853; EC 7.2.2.10]
  ATP2A3 (105817018): sarcoplasmic/endoplasmic reticulum calcium ATPase 3 [K05853; EC 7.2.2.10]
  ATP2A2 (105825610): sarcoplasmic/endoplasmic reticulum calcium ATPase 2 [K05853; EC 7.2.2.10]
  PLCD1 (105805456): 1-phosphatidylinositol 4,5-bisphosphate phosphodiesterase delta-1 [K05857; EC 3.1.4.11]
  PLCD4 (105808815): 1-phosphatidylinositol 4,5-bisphosphate phosphodiesterase delta-4 [K05857; EC 3.1.4.11]
  PLCD3 (105824144): 1-phosphatidylinositol 4,5-bisphosphate phosphodiesterase delta-3 [K05857; EC 3.1.4.11]
  PLCB1 (105806167): LOW QUALITY PROTEIN: 1-phosphatidylinositol 4,5-bisphosphate phosphodiesterase beta-1 [K05858; EC 3.1.4.11]
  PLCB4 (105806182): 1-phosphatidylinositol 4,5-bisphosphate phosphodiesterase beta-4 isoform X1 [K05858; EC 3.1.4.11]
  PLCB2 (105814456): 1-phosphatidylinositol 4,5-bisphosphate phosphodiesterase beta-2 [K05858; EC 3.1.4.11]
  PLCB3 (105827297): 1-phosphatidylinositol 4,5-bisphosphate phosphodiesterase beta-3 isoform X1 [K05858; EC 3.1.4.11]
  PLCG2 (105813491): 1-phosphatidylinositol 4,5-bisphosphate phosphodiesterase gamma-2 [K05859; EC 3.1.4.11]
  PLCE1 (105822719): 1-phosphatidylinositol 4,5-bisphosphate phosphodiesterase epsilon-1 isoform X1 [K05860; EC 3.1.4.11]
  PLCZ1 (105825102): 1-phosphatidylinositol 4,5-bisphosphate phosphodiesterase zeta-1 [K05861; EC 3.1.4.11]
  VDAC1 (105816029): voltage-dependent anion-selective channel protein 1 [K05862]
  SLC25A31 (105809466): ADP/ATP translocase 4 [K05863]
  SLC25A4 (105810108): ADP/ATP translocase 1 [K05863]
  SLC25A5 (105817755): ADP/ATP translocase 2 [K05863]
  SLC25A6 (105820356): ADP/ATP translocase 3 [K05863]
  TNNC1 (105805754): troponin C, slow skeletal and cardiac muscles [K05865]
  CAMK4 (105822534): LOW QUALITY PROTEIN: calcium/calmodulin-dependent protein kinase type IV [K05869; EC 2.7.11.17]
  PTK2B (105825274): protein-tyrosine kinase 2-beta [K05871; EC 2.7.10.2]
  PPP3R2 (105805391): calcineurin subunit B type 2 [K06268]
  PPP3R1 (105812112): calcineurin subunit B type 1 [K06268]
  105822769: immunoglobulin heavy chain [K06856]
  105825941: immunoglobulin heavy chain [K06856]
  PHKA1 (105809108): phosphorylase b kinase regulatory subunit alpha, skeletal muscle isoform [K07190]
  PHKA2 (105816319): phosphorylase b kinase regulatory subunit alpha, liver isoform isoform X1 [K07190]
  PHKB (105818085): phosphorylase b kinase regulatory subunit beta [K07190]
  ADCY1 (105812499): adenylate cyclase type 1 [K08041; EC 4.6.1.1]
  ADCY2 (105821322): adenylate cyclase type 2 [K08042; EC 4.6.1.1]
  ADCY3 (105816960): adenylate cyclase type 3 [K08043; EC 4.6.1.1]
  ADCY4 (105812764): adenylate cyclase type 4 [K08044; EC 4.6.1.1]
  ADCY7 (105808848): adenylate cyclase type 7 [K08047; EC 4.6.1.1]
  ADCY8 (105813348): adenylate cyclase type 8 isoform X1 [K08048; EC 4.6.1.1]
  ADCY9 (105813177): adenylate cyclase type 9 isoform X1 [K08049; EC 4.6.1.1]
  TGFA (105812073): protransforming growth factor alpha [K08774]
  CAMK1G (105805440): calcium/calmodulin-dependent protein kinase type 1G [K08794; EC 2.7.11.17]
  CAMK1 (105812398): LOW QUALITY PROTEIN: calcium/calmodulin-dependent protein kinase type 1 [K08794; EC 2.7.11.17]
  CAMK1D (105823672): calcium/calmodulin-dependent protein kinase type 1D isoform X1 [K08794; EC 2.7.11.17]
  PPIF (105825486): peptidyl-prolyl cis-trans isomerase F, mitochondrial isoform X1 [K09565; EC 5.2.1.8]
  105814175: T cell receptor alpha chain V region [K10784]
  TNNC2 (105807173): troponin C, skeletal muscle [K12042]
  NOS1 (105825189): nitric oxide synthase, brain [K13240; EC 1.14.13.39]
  NOS2 (105813504): nitric oxide synthase, inducible [K13241; EC 1.14.13.39]
  NOS3 (105824632): nitric oxide synthase, endothelial [K13242; EC 1.14.13.39]
  PDE1C (105805809): calcium/calmodulin-dependent 3',5'-cyclic nucleotide phosphodiesterase 1C [K13755; EC 3.1.4.17]
  PDE1A (105815886): calcium/calmodulin-dependent 3',5'-cyclic nucleotide phosphodiesterase 1A [K13755; EC 3.1.4.17]
  PDE1B (105818336): calcium/calmodulin-dependent 3',5'-cyclic nucleotide phosphodiesterase 1B isoform X1 [K13755; EC 3.1.4.17]
  TPCN2 (105827457): two pore calcium channel protein 2 [K14077]
  VDAC2 (105825488): voltage-dependent anion-selective channel protein 2 isoform X1 [K15040]
  VDAC3 (105819681): voltage-dependent anion-selective channel protein 3 [K15041]
  TFEB (105807436): transcription factor EB [K15590]
  ORAI1 (105825594): calcium release-activated calcium channel protein 1 [K16056]
  ORAI2 (105807047): calcium release-activated calcium channel protein 2 [K16057]
  STIM1 (105811480): stromal interaction molecule 1 [K16059]
  VEGFB (105827300): vascular endothelial growth factor B [K16858]
  TPCN1 (105825674): two pore calcium channel protein 1 [K16896]
  NFATC2 (105820432): nuclear factor of activated T-cells, cytoplasmic 2 isoform X1 [K17332]
  NFATC3 (105823351): nuclear factor of activated T-cells, cytoplasmic 3 [K17333]
  NFATC4 (105812762): nuclear factor of activated T-cells, cytoplasmic 4 isoform X1 [K17334]
  PDGFB (105805188): platelet-derived growth factor subunit B [K17386]
  STIM2 (105826245): stromal interaction molecule 2 [K18196]
  FGF1 (105811549): fibroblast growth factor 1 [K18496]
  FGF2 (105815256): fibroblast growth factor 2 [K18497]
  PRKCB (105810946): protein kinase C beta type isoform X1 [K19662; EC 2.7.11.13]
  PRKCG (105809569): protein kinase C gamma type [K19663; EC 2.7.11.13]
  MCU (105825513): calcium uniporter protein, mitochondrial isoform X1 [K20858]
  FGF23 (105822617): fibroblast growth factor 23 [K22428]
  FGF21 (105809321): fibroblast growth factor 21 [K22429]
  FGF19 (105827330): fibroblast growth factor 19 [K22603]
  SLN (105822211): sarcolipin [K22642]
  MRLN (105820887): myoregulin [K22643]
  MST1 (105823481): hepatocyte growth factor-like protein [K23441]
  CASQ2 (105810576): calsequestrin 2 [K23445]
  TRDN (105809902): triadin [K23449]
  HRC (105809319): sarcoplasmic reticulum histidine-rich calcium-binding protein [K23450]
  CASQ1 (105824453): calsequestrin 1 [K23468]
  ARLN (105811205): another-regulin [K26467]
  ERLN (105824763): endoregulin [K26468]

This pathway is Calcium signaling pathway - Propithecus coquereli (Coquerel's sifaka).
KEGG pathway pcoq04020
Class: Environmental Information Processing > Signal transduction
